Pathway: Linoleic acid metabolism - Glycine max (soybean)
KEGG pathway gmx00591
Organism: Glycine max (soybean) (Eukaryotes > Plants > Eudicots > Pea family)
Genes are placed on KEGG's reference pathway by orthology. The organism may not use every step.
Class: Metabolism > Lipid metabolism

Reactions:
* Phosphatidylcholine => Linoleate. Phosphatidylcholine + H2O <=> 1-Acyl-sn-glycero-3-phosphocholine + Linoleate (R07064, EC 3.1.1.4). Catalysed by secretory phospholipase A2: 100500260, 100787294, 100797904; TAG lipase / steryl ester hydrolase / phospholipase A2 / LPA acyltransferase: SDP1-4 (100791261), SDP1 (100807526), SDP1-3 (100816093), SDP1-1 (100817268).
* Linoleate => (9Z,11E)-(13S)-13-Hydroperoxyoctadeca-9,11-dienoic acid. Linoleate + Oxygen <=> (9Z,11E)-(13S)-13-Hydroperoxyoctadeca-9,11-dienoic acid (R03626, EC 1.13.11.12). Catalysed by lipoxygenase: 100782277, 100785480, 100786646, 100787202, 100791000, 100793614, 100793997, 100794837, 100795276, 100797626, 100797946, 100800065, 100809699, 100810270, 100811820, 100814410, 106794093.
* Linoleate => 9(S)-HPODE. Linoleate + Oxygen <=> 9(S)-HPODE (R07057, EC 1.13.11.58). Catalysed by linoleate 9S-lipoxygenase: VLXB (100101853), LOX9 (100127399), LOX10 (100127400), 100781402, 100782558, 100789019, 100800451, 100802459, 100802685, 100802887, 100803358, 100815477, 100815550, 100816880, 547694, LOX2 (547774), 547835, LOXB1 (547836), VLXC (547856), LOX7 (547860), LOX3 (547869), LOX1.1 (547923).
